MapMan bin: RNA biosynthesis > organelle machinery > RNA polymerase activities > plastid-encoded RNA polymerase (PEP) complex > essential co-factor components > component PAP4/FSD3
Species: Triticum aestivum
Database: MapMan bin assignment (PLAZA 5.0)
Identifier: 15.6.1.2.2.4
Parent bin: RNA biosynthesis > organelle machinery > RNA polymerase activities > plastid-encoded RNA polymerase (PEP) complex > essential co-factor components

Genes assigned to this bin (2):
- LOC101290631 (superoxide dismutase [Fe] 2, chloroplastic)
- LOC123148514 (superoxide dismutase [Fe] 2, chloroplastic)
